# RNA processing > pre-mRNA splicing > U2-type-intron-specific major spliceosome > U1 small nuclear ribonucleoprotein particle (snRNP) > protein factor (U1A)

Organism: Erigeron canadensis
Source: MapMan bin assignment (PLAZA 5.0)

Genes assigned to this bin (1):
- ECA236G3487

Identifier: 16.2.1.1.2
Parent bin: RNA processing > pre-mRNA splicing > U2-type-intron-specific major spliceosome > U1 small nuclear ribonucleoprotein particle (snRNP)
